Pathway: Homologous recombination - Lactobacillus mulieris
KEGG pathway lmul03440
Organism: Lactobacillus mulieris (Prokaryotes > Bacteria > Bacilli > Lactobacillus)
The steps and any description are KEGG's general ones. This genome's genes are matched to them by orthology.
Only part of this genome's gene assignments is listed here.
Class: Genetic Information Processing > Replication and repair

Genes:
* dnaB (PUW59_00060): replicative DNA helicase [K02314; EC 5.6.2.3]
* dnaG (PUW59_04760): DNA primase [K02316; EC 2.7.7.101]
* dnaN (PUW59_00010): DNA polymerase III subunit beta [K02338; EC 2.7.7.7]
* holA (PUW59_03355): DNA polymerase III subunit delta [K02340; EC 2.7.7.7]
* PUW59_07645: DNA polymerase III subunit delta [K02341; EC 2.7.7.7]
* PUW59_01250: exonuclease domain-containing protein [K02342; EC 2.7.7.7]
* PUW59_06540: 3'-5' exonuclease [K02342; EC 2.7.7.7]
* dnaX (PUW59_07675): DNA polymerase III subunit gamma\/tau [K02343; EC 2.7.7.7]
* ssb (PUW59_00040): single-strand DNA-binding protein [K03111]
* ssb (PUW59_02675): single-strand DNA-binding protein [K03111]
* ssb (PUW59_04175): single-strand DNA-binding protein [K03111]
* ruvA (PUW59_01690): Holliday junction branch migration protein RuvA [K03550]
* ruvB (PUW59_01695): Holliday junction branch migration DNA helicase RuvB [K03551; EC 5.6.2.4]
* recA (PUW59_06740): recombination protein RecA [K03553]
* recX (PUW59_06965): regulatory protein [K03565]
* PUW59_03295: ATP-dependent RecD-like DNA helicase [K03581; EC 3.1.11.5]
* recO (PUW59_04775): DNA repair protein RecO (recombination protein O) [K03584]
* recF (PUW59_00020): DNA replication and repair protein RecF [K03629]
* recN (PUW59_05945): DNA repair protein RecN (Recombination protein N) [K03631]
* helD (PUW59_01165): RNA polymerase recycling motor HelD [K03657; EC 5.6.2.4]
* pcrA (PUW59_01525): DNA helicase PcrA [K03657; EC 5.6.2.4]
* recU (PUW59_04615): recombination protein U [K03700]
* priA (PUW59_05925): primosomal protein N' [K04066; EC 5.6.2.4]
* recR (PUW59_07665): recombination protein RecR [K06187]
* recJ (PUW59_05525): single-stranded-DNA-specific exonuclease [K07462; EC 3.1.-.-]
* dnaI (PUW59_02365): primosomal protein DnaI [K11144]
* addA (PUW59_04660): helicase-exonuclease AddAB subunit AddA [K16898; EC 5.6.2.4, 3.1.-.-]
